Pathway: Citrate cycle (TCA cycle) - Anaerobacillus isosaccharinicus
KEGG pathway aia00020
Organism: Anaerobacillus isosaccharinicus (Prokaryotes > Bacteria > Bacilli > Anaerobacillus)
Projected from a reference pathway through KEGG orthologs, so not all of it need apply to this organism.
Class: Metabolism > Carbohydrate metabolism

[Citrate cycle (TCA cycle, Krebs cycle) (module M00009, complete in this genome)]
Step 1: Acetyl-CoA + Oxaloacetate <=> Citrate. Citrate + CoA <=> Acetyl-CoA + H2O + Oxaloacetate (R00351, EC 2.3.3.5). Catalysed by 2-methylcitrate synthase: citZ (AWH56_014300).
Step 2: Citrate <=> Isocitrate. Citrate <=> cis-Aconitate + H2O (R01325, EC 4.2.1.3). Catalysed by aconitate hydratase A / 2-methylisocitrate dehydratase: acnA (AWH56_019015). Then: Isocitrate <=> cis-Aconitate + H2O (R01900, EC 4.2.1.3). Catalysed by aconitate hydratase A / 2-methylisocitrate dehydratase: acnA. Alternatively: Citrate <=> Isocitrate (R01324, EC 4.2.1.3). Catalysed by aconitate hydratase A / 2-methylisocitrate dehydratase: acnA.
Step 3: Isocitrate => 2-Oxoglutarate. Isocitrate + NADP+ <=> Oxalosuccinate + NADPH + H+ (R01899, EC 1.1.1.42). Catalysed by isocitrate dehydrogenase: icd (AWH56_014305), AWH56_023050. Then: Oxalosuccinate <=> 2-Oxoglutarate + CO2 (R00268, EC 1.1.1.42). Catalysed by isocitrate dehydrogenase: icd, AWH56_023050. Alternatively: Isocitrate + NADP+ <=> 2-Oxoglutarate + CO2 + NADPH + H+ (R00267, EC 1.1.1.42). Catalysed by isocitrate dehydrogenase: icd, AWH56_023050.
Step 4: 2-Oxoglutarate + Enzyme N6-(lipoyl)lysine => [Dihydrolipoyllysine-residue succinyltransferase] S-succinyldihydrolipoyllysine. 2-Oxoglutarate + Thiamin diphosphate <=> 3-Carboxy-1-hydroxypropyl-ThPP + CO2 (R00621, EC 1.2.4.2). Catalysed by 2-oxoglutarate dehydrogenase E1 component: AWH56_010375. Then: 3-Carboxy-1-hydroxypropyl-ThPP + Enzyme N6-(lipoyl)lysine <=> [Dihydrolipoyllysine-residue succinyltransferase] S-succinyldihydrolipoyllysine + Thiamin diphosphate (R03316, EC 1.2.4.2). Catalysed by 2-oxoglutarate dehydrogenase E1 component: AWH56_010375. Alternatively: 2-Oxoglutarate + Enzyme N6-(lipoyl)lysine <=> [Dihydrolipoyllysine-residue succinyltransferase] S-succinyldihydrolipoyllysine + CO2 (R01700, EC 1.2.4.2). Catalysed by 2-oxoglutarate dehydrogenase E1 component: AWH56_010375.
Step 5: [Dihydrolipoyllysine-residue succinyltransferase] S-succinyldihydrolipoyllysine <=> Succinyl-CoA + Enzyme N6-(dihydrolipoyl)lysine. Succinyl-CoA + Enzyme N6-(dihydrolipoyl)lysine <=> CoA + [Dihydrolipoyllysine-residue succinyltransferase] S-succinyldihydrolipoyllysine (R02570, EC 2.3.1.61). Catalysed by 2-oxoglutarate dehydrogenase E2 component (dihydrolipoamide succinyltransferase): odhB (AWH56_010380).
Step 6: Enzyme N6-(dihydrolipoyl)lysine <=> Enzyme N6-(lipoyl)lysine. Enzyme N6-(dihydrolipoyl)lysine + NAD+ <=> Enzyme N6-(lipoyl)lysine + NADH + H+ (R07618, EC 1.8.1.4). Catalysed by dihydrolipoyl dehydrogenase: lpdA (AWH56_016445), lpdA (AWH56_025975).
  Alternative to steps 4-5: 2-Oxoglutarate <=> Succinyl-CoA. 2 Reduced ferredoxin + Succinyl-CoA + CO2 + 2 H+ <=> 2 Oxidized ferredoxin + 2-Oxoglutarate + CoA (R01197, EC 1.2.7.11, 1.2.7.3). Catalysed by 2-oxoglutarate/2-oxoacid ferredoxin oxidoreductase subunit alpha: AWH56_017715, AWH56_025115; 2-oxoglutarate/2-oxoacid ferredoxin oxidoreductase subunit beta: AWH56_017720, AWH56_025110; 2-oxoglutarate ferredoxin oxidoreductase subunit delta: AWH56_025120; 2-oxoglutarate ferredoxin oxidoreductase subunit gamma: AWH56_025105.
Step 7: Succinyl-CoA <=> Succinate. ATP + Succinate + CoA <=> ADP + Orthophosphate + Succinyl-CoA (R00405, EC 6.2.1.5). Catalysed by succinyl-CoA synthetase alpha subunit: sucD (AWH56_017235); succinyl-CoA synthetase beta subunit: sucC (AWH56_017230).
Step 8: Succinate <=> Fumarate. Quinone + Succinate <=> Hydroquinone + Fumarate (R02164, EC 1.3.5.1). Catalysed by succinate dehydrogenase flavoprotein subunit: sdhA (AWH56_014600); succinate dehydrogenase iron-sulfur subunit: sdhB (AWH56_014605); succinate dehydrogenase cytochrome b subunit: AWH56_014595.
Step 9: Fumarate <=> (S)-Malate. (S)-Malate <=> Fumarate + H2O (R01082, EC 4.2.1.2). Catalysed by fumarate hydratase, class I: AWH56_010495; fumarate hydratase, class II: fumC (AWH56_024170).
Step 10: (S)-Malate <=> Oxaloacetate. (S)-Malate + NAD+ <=> Oxaloacetate + NADH + H+ (R00342, EC 1.1.1.37). Catalysed by malate dehydrogenase: mdh (AWH56_014310).

[Pyruvate oxidation, pyruvate => acetyl-CoA (module M00307, complete in this genome)]
Step 1: Pyruvate + Thiamin diphosphate => 2-(alpha-Hydroxyethyl)thiamine diphosphate. Pyruvate + Thiamin diphosphate <=> 2-(alpha-Hydroxyethyl)thiamine diphosphate + CO2 (R00014, EC 1.2.4.1). Catalysed by pyruvate dehydrogenase E1 component subunit alpha: pdhA (AWH56_016430); pyruvate dehydrogenase E1 component subunit beta: AWH56_016435.
Step 2: 2-(alpha-Hydroxyethyl)thiamine diphosphate + Enzyme N6-(lipoyl)lysine <=> [Dihydrolipoyllysine-residue acetyltransferase] S-acetyldihydrolipoyllysine + Thiamin diphosphate (R03270, EC 1.2.4.1). Catalysed by pyruvate dehydrogenase E1 component subunit alpha: pdhA; pyruvate dehydrogenase E1 component subunit beta: AWH56_016435.
Step 3: [Dihydrolipoyllysine-residue acetyltransferase] S-acetyldihydrolipoyllysine <=> Acetyl-CoA + Enzyme N6-(dihydrolipoyl)lysine. Acetyl-CoA + Enzyme N6-(dihydrolipoyl)lysine <=> CoA + [Dihydrolipoyllysine-residue acetyltransferase] S-acetyldihydrolipoyllysine (R02569, EC 2.3.1.12). Catalysed by pyruvate dehydrogenase E2 component (dihydrolipoyllysine-residue acetyltransferase): AWH56_016440.
  Alternative to steps 1-3: Pyruvate => Acetyl-CoA. Pyruvate + CoA + NAD+ <=> Acetyl-CoA + CO2 + NADH + H+ (R00209, EC 1.2.1.104). Catalysed by pyruvate dehydrogenase E1 component subunit alpha: pdhA; pyruvate dehydrogenase E1 component subunit beta: AWH56_016435; dihydrolipoyl dehydrogenase: lpdA; pyruvate dehydrogenase E2 component (dihydrolipoyllysine-residue acetyltransferase): AWH56_016440. Alternatively: 2 Reduced ferredoxin + Acetyl-CoA + CO2 + 2 H+ <=> 2 Oxidized ferredoxin + Pyruvate + CoA (R01196, EC 1.2.7.1, 1.2.7.11). Catalysed by pyruvate ferredoxin oxidoreductase alpha subunit: AWH56_019265; pyruvate ferredoxin oxidoreductase gamma subunit: AWH56_019270; 2-oxoglutarate/2-oxoacid ferredoxin oxidoreductase subunit alpha: AWH56_017715, AWH56_025115; 2-oxoglutarate/2-oxoacid ferredoxin oxidoreductase subunit beta: AWH56_017720, AWH56_025110.
Step 4: Enzyme N6-(dihydrolipoyl)lysine <=> Enzyme N6-(lipoyl)lysine. Reaction R07618 (lpdA), as in step 6 of module M00009.

[Further reactions]
  Oxaloacetate => Phosphoenolpyruvate. ATP + Oxaloacetate <=> ADP + Phosphoenolpyruvate + CO2 (R00341, EC 4.1.1.49). Catalysed by phosphoenolpyruvate carboxykinase (ATP): pckA (AWH56_013440).
  Pyruvate => Oxaloacetate. ATP + Pyruvate + HCO3- <=> ADP + Orthophosphate + Oxaloacetate (R00344, EC 6.4.1.1). Catalysed by pyruvate carboxylase: pyc (AWH56_016565).

[Modules complete in this genome]
  Citrate cycle, first carbon oxidation, oxaloacetate => 2-oxoglutarate (M00010)
  Citrate cycle, second carbon oxidation, 2-oxoglutarate => oxaloacetate (M00011)
  Gluconeogenesis, oxaloacetate => fructose-6P (M00003)
  Citrate cycle (TCA cycle, Krebs cycle) (M00009)
  Pyruvate oxidation, pyruvate => acetyl-CoA (M00307)
